# Ascorbate and aldarate metabolism - Crinalium epipsammum
KEGG pathway cep00053
Organism: Crinalium epipsammum (Prokaryotes > Bacteria > Cyanobacteriota > Crinalium)
Derived from the reference map by orthology, which does not show that the pathway is active here.
Class: Metabolism > Carbohydrate metabolism

[UDP-GlcA/GalA biosynthesis, UDP-Glc => UDP-GlcA => UDP-GalA (module M00999, complete in this genome)]
1) UDP-glucose => UDP-glucuronate. UDP-glucose + H2O + 2 NAD+ <=> UDP-glucuronate + 2 NADH + 2 H+ (R00286, EC 1.1.1.22). Catalysed by UDPglucose 6-dehydrogenase: Cri9333_0988.
2) UDP-glucuronate <=> UDP-D-galacturonate (R01385, EC 5.1.3.6). Catalysed by UDP-glucuronate 4-epimerase: Cri9333_3498.

[Further reactions]
- L-Gulonate <=> L-Gulono-1,4-lactone. L-Gulono-1,4-lactone + H2O <=> L-Gulonate (R02933, EC 3.1.1.17). Catalysed by gluconolactonase: Cri9333_4873.
- D-Glucuronolactone <=> D-Glucarate. D-Glucuronolactone + NAD+ + 2 H2O <=> D-Glucarate + NADH + H+ (R02957, EC 1.2.1.3). Catalysed by aldehyde dehydrogenase (NAD+): Cri9333_2452.
- 2,5-Dioxopentanoate <=> 2-Oxoglutarate. 2,5-Dioxopentanoate + NADP+ + H2O <=> 2-Oxoglutarate + NADPH + H+ (R00264, EC 1.2.1.3). Catalysed by aldehyde dehydrogenase (NAD+): Cri9333_2452.
- D-Galacturonate => D-Galactaro-1,5-lactone. D-Galacturonate + NAD+ <=> D-Galactaro-1,5-lactone + NADH + H+ (R10841, EC 1.1.1.203). Catalysed by uronate dehydrogenase: Cri9333_4871.

[Modules complete in this genome]
- UDP-GlcA/GalA biosynthesis, UDP-Glc => UDP-GlcA => UDP-GalA (M00999)
